Phosphatidylserine biosynthesis in Ictidomys tridecemlineatus

Class: Phospholipid metabolism. Proteins placed by automatic annotation (unreviewed entries).

Member: L-serine-phosphatidylethanolamine phosphatidyltransferase (EC 2.7.8.29). Genes: Ptdss2 (I3N907)
  a 1,2-diacyl-sn-glycero-3-phosphoethanolamine + L-serine = a 1,2-diacyl-sn-glycero-3-phospho-L-serine + ethanolamine [RHEA:27606]
  1-hexadecanoyl-2-(9Z-octadecenoyl)-sn-glycero-3-phosphoethanolamine + L-serine = 1-hexadecanoyl-2-(9Z-octadecenoyl)-sn-glycero-3-phospho-L-serine + ethanolamine [RHEA:41484]
  1-octadecanoyl-2-(5Z,8Z,11Z,14Z)-eicosatetraenoyl-sn-glycero-3-phosphoethanolamine + L-serine = 1-octadecanoyl-2-(5Z,8Z,11Z,14Z)-eicosatetraenoyl-sn-glycero-3-phosphoserine + ethanolamine [RHEA:41500]
  1-(1Z-octadecenyl)-2-(4Z,7Z,10Z,13Z,16Z,19Z-docosahexaenoyl)-sn-glycero-3-phosphoethanolamine + L-serine = 1-(1Z-octadecenyl)-2-(4Z,7Z,10Z,13Z,16Z,19Z-docosahexaenoyl)-sn-glycero-3-phospho-L-serine + ethanolamine [RHEA:41496]
  1-octadecanoyl-2-(9Z-octadecenoyl)-sn-glycero-3-phosphoethanolamine + L-serine = 1-octadecanoyl-2-(9Z-octadecenoyl)-sn-glycero-3-phospho-L-serine + ethanolamine [RHEA:40795]
  1-hexadecanoyl-2-(4Z,7Z,10Z,13Z,16Z,19Z-docosahexaenoyl)-sn-glycero-3-phosphoethanolamine + L-serine = 1-hexadecanoyl-2-(4Z,7Z,10Z,13Z,16Z,19Z-docosahexaenoyl)-sn-glycero-3-phosphoserine + ethanolamine [RHEA:41488]
  1-(1Z-octadecenyl)-2-(9Z-octadecenoyl)-sn-glycero-3-phosphoethanolamine + L-serine = 1-(1Z-octadecenyl)-2-(9Z-octadecenoyl)-sn-glycero-3-phospho-L-serine + ethanolamine [RHEA:41600]
  1-octadecanoyl-2-(4Z,7Z,10Z,13Z,16Z,19Z-docosahexaenoyl)-sn-glycero-3-phosphoethanolamine + L-serine = 1-octadecanoyl-2-(4Z,7Z,10Z,13Z,16Z,19Z-docosahexaenoyl)-sn-glycero-3-phosphoserine + ethanolamine [RHEA:41492]
  1-(1Z-octadecenyl)-2-(5Z,8Z,11Z,14Z- eicosatetraenoyl)-sn-glycero-3-phosphoethanolamine + L-serine = 1-(1Z-octadecenyl)-2-(5Z,8Z,11Z,14Z-eicosatetraenoyl)-sn-glycero-3-phospho-L-serine + ethanolamine [RHEA:41604]
Member: L-serine-phosphatidylethanolamine phosphatidyltransferase (EC 2.7.8.29). Genes: Ptdss1 (I3MAW2)
  a 1,2-diacyl-sn-glycero-3-phosphoethanolamine + L-serine = a 1,2-diacyl-sn-glycero-3-phospho-L-serine + ethanolamine [RHEA:27606]
  a 1,2-diacyl-sn-glycero-3-phosphocholine + L-serine = a 1,2-diacyl-sn-glycero-3-phospho-L-serine + choline [RHEA:45088]
